Organism: Collinsella aerofaciens C11, genome GCF_003856815.1 (Actinomycetota); 4 of 8 orthologous groups of one pathway present.

- Pgl, 6-phosphogluconolactonase (COG0363; EC 3.1.1.31): CV096_RS01885 (WP_055251013.1, 242 aa)
- Rpe, Ribulose-5-phosphate 3-epimerase (COG0036; EC 5.1.3.1): CV096_RS04840 (WP_055250140.1, 223 aa)
- RpiB, Ribose 5-phosphate isomerase B (COG0698; EC 5.3.1.6): CV096_RS06210 (WP_117800340.1, 155 aa), CV096_RS08635 (WP_117583544.1, 174 aa), CV096_RS08640 (WP_006234830.1, 142 aa)
- TalB, Transaldolase (COG0176; EC 2.2.1.2): CV096_RS09670 (WP_241154608.1, 234 aa), CV096_RS09880 (WP_124786639.1, 227 aa)
Not found in this genome: Zwf (COG0364), Gnd (COG0362), RpiA (COG0120), TktA (COG0021)

Pathway or system: Pentose phosphate pathway.
